UDP-alpha-D-glucuronate biosynthesis in Streptomyces caelestis

Class: Nucleotide-sugar biosynthesis. Proteins placed by automatic annotation (unreviewed entries).

Sub-pathway: UDP-alpha-D-glucuronate from UDP-alpha-D-glucose
Step 1 of 1: UDP-glucose 6-dehydrogenase (EC 1.1.1.22). Genes: ADK41_21995 (A0A0N0S5H3), ADK41_12235 (A0A0N0S6C7), HDA41_003166 (A0A7W9H3V5)
  UDP-alpha-D-glucose + 2 NAD(+) + H2O = UDP-alpha-D-glucuronate + 2 NADH + 3 H(+) [RHEA:23596]
